# Lipid metabolism > galactolipid and sulfolipid biosynthesis > UDP-sulfoquinovose:DAG sulfoquinovosyltransferase

Organism: Ananas comosus
Source: MapMan bin assignment (PLAZA 5.0)

Genes assigned to this bin (2):
- Aco001393
- LOC109719243 (sulfoquinovosyl transferase SQD2)

Identifier: 5.3.7
Parent bin: Lipid metabolism > galactolipid and sulfolipid biosynthesis
